Organism: Lotus japonicus
Source: MapMan bin assignment (MapMan store resource 543)

Genes assigned to this bin (1):
- lotjagi1g1v0637900

MapMan bin: Plant reproduction > endosperm formation > endosperm formation factor (GLAUCE)
Identifier: 28.5.1
Parent bin: Plant reproduction > endosperm formation
